MapMan bin: Secondary metabolism > phenolics > flavonoid biosynthesis > polyketide/acetate pathway > enoyl-CoA hydratase (ECH)
Species: Schrenkiella parvula
Database: MapMan bin assignment (PLAZA 5.0)
Identifier: 9.2.2.1.1
Parent bin: Secondary metabolism > phenolics > flavonoid biosynthesis > polyketide/acetate pathway

Genes assigned to this bin (1):
- Sp1g05310
